MapMan bin: Protein modification > phosphorylation > CAMK protein kinase superfamily > SNF1-related protein kinase (SnRK3)
Species: Oropetium thomaeum
Database: MapMan bin assignment (PLAZA 5.0)
Identifier: 18.4.5.3
Parent bin: Protein modification > phosphorylation > CAMK protein kinase superfamily

Genes assigned to this bin (23):
Ot_Chr1_g14399, Ot_Chr2_g17492, Ot_Chr2_g24758, Ot_Chr2_gn32762, Ot_Chr3_g12582, Ot_Chr3_g17932, Ot_Chr3_g18726, Ot_Chr3_g22943, Ot_Chr3_g25041, Ot_Chr3_g27654, Ot_Chr3_gn34181, Ot_Chr4_g01156, Ot_Chr4_g22591, Ot_Chr4_gn35012, Ot_Chr5_g03322, Ot_Chr5_gn35920, Ot_Chr5_gn36014, Ot_Chr5_gn36157, Ot_Chr7_g10212, Ot_Chr7_g10422, Ot_Chr7_g27045, Ot_Chr7_gn37960, Ot_Chr9_g02213
